MapMan bin: Cytoskeleton organisation > microtubular network > microtubule Tubulin heterodimer formation > gamma-Tubulin Ring Complex (gamma-TuRC) > regulatory component GCP-WD/NEDD1
Species: Oryza sativa ssp. indica
Database: MapMan bin assignment (PLAZA 5.0)
Identifier: 20.1.2.1.7
Parent bin: Cytoskeleton organisation > microtubular network > microtubule Tubulin heterodimer formation > gamma-Tubulin Ring Complex (gamma-TuRC)

Genes assigned to this bin (1):
- OsR498G0916877300.01
